Clusters of the STRING functional association network
Organism: Enterobacter ludwigii
Each line gives the genes, then the name.

udp, deoC, deoA, deoB, deoD -> Nucleoside phosphorylase, conserved site, and Deoxyribonucleotide catabolic process
guaC, pepP, GCA_900068845_00745, GCA_900068845_00747, GCA_900068845_00748, GCA_900068845_01450, phoA, pepD, GCA_900068845_03479, GCA_900068845_03941, GCA_900068845_04257 -> Mixed, incl. Metallopeptidase family M24, and Tripeptidase activity
guaC, pepP, GCA_900068845_01450, pepD, GCA_900068845_03941, GCA_900068845_04257 -> Tripeptidase activity, and Metallopeptidase family M24
frr, rpsB, rpmA, GCA_900068845_00305, rpsI, rplM, rplS, rpmH, rpsF, rpsR, rplI, rpsU, rplY, smpB, GCA_900068845_02507, fusA, rpsG, rpsL, infA, rpmF, GCA_900068845_04566, rpmG, rpmB, rplQ, rpoA, rpsD, rpsK, rpsM, GCA_900068845_04689, secY, rplO, rpmD, rpsE, rplR, rplF, rpsH, rpsN, rplE, rplX, rplN, rpsQ, rpmC, rplP, rpsC, rplV, rpsS, rplB, rplW, rplD, rplC, rpsJ, rplK, rplA, rplJ -> Structural constituent of ribosome
pepA, valS, GCA_900068845_00247, yfdZ, GCA_900068845_02325 -> Mixed, incl. Cytosol aminopeptidase family, catalytic domain, and Valyl-tRNA synthetase, tRNA-binding arm superfamily
frr, rpsB, rpmA, GCA_900068845_00305, rpsI, rplM, rplS, rpsF, rpsR, rplI, GCA_900068845_02507, fusA, rpsG, rpsL, infA, rpmF, rpmG, rpmB, rplQ, rpoA, rpsD, rpsK, rpsM, GCA_900068845_04689, secY, rplO, rpmD, rpsE, rplR, rplF, rpsH, rpsN, rplE, rplX, rplN, rpsQ, rpmC, rplP, rpsC, rplV, rpsS, rplB, rplW, rplD, rplC, rpsJ, rplK, rplA, rplJ -> Structural constituent of ribosome
GCA_900068845_00052, GCA_900068845_00053, pcnB, GCA_900068845_00057, panB, panC, panD, nadC, folP, queD, ygcF, GCA_900068845_01159, ribB, ribA, GCA_900068845_01584, folE, GCA_900068845_02188, GCA_900068845_02189, nadB, GCA_900068845_02723, GCA_900068845_03354, GCA_900068845_03355, nrdR, ribD, ribH, nusB, GCA_900068845_03360, queC, nadA, pnuC, pncB, GCA_900068845_04131 -> Mixed, incl. Cellular modified amino acid biosynthetic process, and Riboflavin metabolic process
rpsB, rpsI, rplM, GCA_900068845_02507, fusA, rpsG, rpsL, infA, rpoA, rpsD, rpsK, rpsM, GCA_900068845_04689, secY, rplO, rpmD, rpsE, rplR, rplF, rpsH, rpsN, rplE, rplX, rplN, rpsQ, rpmC, rplP, rpsC, rplV, rpsS, rplB, rplW, rplD, rplC, rpsJ, rplK, rplA, rplJ -> Structural constituent of ribosome
GCA_900068845_00052, GCA_900068845_00053, pcnB, GCA_900068845_00057, panB, panC, panD, folP, queD, ygcF, GCA_900068845_01159, ribB, ribA, folE, GCA_900068845_02188, GCA_900068845_02189, GCA_900068845_02723, GCA_900068845_03354, GCA_900068845_03355, nrdR, ribD, ribH, nusB, GCA_900068845_03360, queC, GCA_900068845_04131 -> Mixed, incl. Riboflavin metabolic process, and Tetrahydrofolate biosynthetic process
GCA_900068845_00052, GCA_900068845_00053, pcnB, GCA_900068845_00057, panB, panC, panD, folP, queD, ygcF, GCA_900068845_01159, folE, GCA_900068845_02188, GCA_900068845_02189, queC -> Mixed, incl. Tetrahydrofolate biosynthetic process, and Queuosine biosynthesis
GCA_900068845_00057, folP, GCA_900068845_01159, GCA_900068845_02188, GCA_900068845_02189 -> Folic acid metabolic process
GCA_900068845_00052, GCA_900068845_00053, pcnB, panB, panC, panD -> Pantothenate biosynthetic process, and mRNA processing
rpsB, rpsI, rplM, fusA, rpsG, rpsL, rpoA, rpsD, rpsK, rpsM, secY, rplO, rpmD, rpsE, rplR, rplF, rpsH, rpsN, rplE, rplX, rplN, rpsQ, rpmC, rplP, rpsC, rplV, rpsS, rplB, rplW, rplD, rplC, rpsJ -> Structural constituent of ribosome
ribB, ribA, GCA_900068845_02723, GCA_900068845_03354, GCA_900068845_03355, nrdR, ribD, ribH, nusB, GCA_900068845_03360, GCA_900068845_04131 -> Mixed, incl. Riboflavin biosynthesis, and BON domain
ribB, ribA, ribD, ribH, GCA_900068845_04131 -> Riboflavin biosynthesis
rpsB, rpoA, rpsD, rpsK, rpsM, secY, rplO, rpmD, rpsE, rplR, rplF, rpsH, rpsN, rplE, rplX, rplN, rpsQ, rpmC, rplP, rpsC, rplV, rpsS, rplB, rplW, rplD, rplC, rpsJ -> rRNA-binding, and Small ribosomal subunit
secY, rplO, rpmD, rplR, rplF, rplE, rplX, rplN, rpsQ, rpmC, rplP, rpsC, rplV, rpsS, rplB, rplW, rplD, rplC, rpsJ -> rRNA-binding, and Signal sequence binding
nadC, GCA_900068845_01584, nadB, nadA, pnuC, pncB -> NAD biosynthetic process, and Nucleoside transport
rpsQ, rpmC, rplP, rpsC, rplV, rpsS, rplB, rplW, rplD, rplC, rpsJ -> rRNA-binding
GCA_900068845_00338, GCA_900068845_00339, GCA_900068845_00495, qorA, plsB, GCA_900068845_00610, GCA_900068845_00611, GCA_900068845_00625, GCA_900068845_00699, GCA_900068845_00721, fadB, fadA, GCA_900068845_01057, GCA_900068845_01128, GCA_900068845_01129, GCA_900068845_01130, GCA_900068845_01263, GCA_900068845_01284, GCA_900068845_01455, paaF, GCA_900068845_01538, GCA_900068845_01970, GCA_900068845_02017, GCA_900068845_02212, fadI, GCA_900068845_02607, yhxD, GCA_900068845_03111, ykvO, GCA_900068845_03127, GCA_900068845_03128, GCA_900068845_03129, GCA_900068845_03175, GCA_900068845_03176, GCA_900068845_03177, fadE, tesB, GCA_900068845_03400, GCA_900068845_03627, poxB, aspC, pepN, katE, ydiJ, GCA_900068845_04214, GCA_900068845_04233, GCA_900068845_04328, GCA_900068845_04352, GCA_900068845_04434, GCA_900068845_04435, budC, budB, GCA_900068845_04515, gmk -> Mixed, incl. KR domain, and Fatty acid degradation
GCA_900068845_00338, GCA_900068845_00339, GCA_900068845_00495, qorA, plsB, GCA_900068845_00699, GCA_900068845_00721, fadB, fadA, GCA_900068845_01057, GCA_900068845_01128, GCA_900068845_01129, GCA_900068845_01130, GCA_900068845_01284, paaF, GCA_900068845_01538, GCA_900068845_01970, GCA_900068845_02017, GCA_900068845_02212, fadI, GCA_900068845_02607, yhxD, GCA_900068845_03111, ykvO, GCA_900068845_03127, GCA_900068845_03128, GCA_900068845_03129, GCA_900068845_03175, GCA_900068845_03176, GCA_900068845_03177, fadE, tesB, GCA_900068845_03400, GCA_900068845_03627, poxB, aspC, pepN, katE, ydiJ, GCA_900068845_04214, GCA_900068845_04233, GCA_900068845_04328, GCA_900068845_04352, GCA_900068845_04434, GCA_900068845_04435, budC, budB, GCA_900068845_04515 -> Mixed, incl. KR domain, and Lipid oxidation
GCA_900068845_00338, GCA_900068845_00339, GCA_900068845_00495, plsB, GCA_900068845_00699, GCA_900068845_00721, fadB, fadA, GCA_900068845_01057, GCA_900068845_01128, GCA_900068845_01129, GCA_900068845_01130, paaF, GCA_900068845_01538, GCA_900068845_02017, GCA_900068845_02212, fadI, GCA_900068845_02607, yhxD, GCA_900068845_03111, ykvO, GCA_900068845_03175, GCA_900068845_03176, GCA_900068845_03177, fadE, GCA_900068845_03627, poxB, katE, ydiJ, GCA_900068845_04214, GCA_900068845_04233, GCA_900068845_04352, budC, budB, GCA_900068845_04515 -> Mixed, incl. Lipid oxidation, and KR domain
GCA_900068845_00338, GCA_900068845_00339, GCA_900068845_00495, plsB, GCA_900068845_00699, fadB, fadA, GCA_900068845_01057, paaF, GCA_900068845_01538, GCA_900068845_02212, fadI, GCA_900068845_02607, yhxD, GCA_900068845_03175, GCA_900068845_03176, GCA_900068845_03177, fadE, GCA_900068845_03627, poxB, katE, ydiJ, GCA_900068845_04214, GCA_900068845_04233, GCA_900068845_04352, budC, budB, GCA_900068845_04515 -> Mixed, incl. Lipid oxidation, and KR domain
GCA_900068845_00338, GCA_900068845_00339, GCA_900068845_00495, plsB, GCA_900068845_00699, fadB, fadA, GCA_900068845_01057, paaF, GCA_900068845_01538, GCA_900068845_02212, fadI, GCA_900068845_02607, yhxD, fadE, poxB, katE, ydiJ, GCA_900068845_04214, GCA_900068845_04233, budC, budB, GCA_900068845_04515 -> Mixed, incl. Lipid oxidation, and Catalase-related immune-responsive
GCA_900068845_00338, GCA_900068845_00339, GCA_900068845_00495, GCA_900068845_00699, fadB, fadA, GCA_900068845_01057, paaF, GCA_900068845_01538, GCA_900068845_02212, fadI, GCA_900068845_02607, yhxD, fadE, poxB, katE, GCA_900068845_04214 -> Mixed, incl. Lipid oxidation, and Catalase-related immune-responsive
GCA_900068845_00699, fadB, fadA, GCA_900068845_01057, paaF, GCA_900068845_01538, GCA_900068845_02212, fadI, fadE, GCA_900068845_04214 -> Lipid oxidation, and HMGL-like
rplV, rplB, rplW, rplD, rplC -> Large ribosomal subunit, and Nucleotide-binding alpha-beta plait domain superfamily
fadB, fadA, GCA_900068845_02212, fadI, fadE -> Lipid oxidation
GCA_900068845_00338, GCA_900068845_00339, GCA_900068845_00495, GCA_900068845_02607, yhxD, poxB, katE -> Mixed, incl. Catalase-related immune-responsive, and Trypsin-like peptidase domain
GCA_900068845_03175, GCA_900068845_03176, GCA_900068845_03177, GCA_900068845_03627, GCA_900068845_04352 -> Bioluminescence, and Steroid metabolic process
qorA, GCA_900068845_01284, GCA_900068845_01970, aspC, pepN, GCA_900068845_04328 -> Mixed, incl. Aspartate/other aminotransferase, and Serine aminopeptidase, S33
GCA_900068845_00610, GCA_900068845_00611, GCA_900068845_00625, GCA_900068845_01263, GCA_900068845_01455, gmk -> Mixed, incl. Cholinesterase activity, and Nucleoside H+ symporter
nadR, lplT, aas, GCA_900068845_01428, GCA_900068845_01526, fadD, GCA_900068845_02046, yfcD, GCA_900068845_03600, bioB, GCA_900068845_03602, GCA_900068845_03603, GCA_900068845_03604, GCA_900068845_03706, GCA_900068845_04296, GCA_900068845_04407, tdh, kbl -> Mixed, incl. Biotin biosynthesis, and Acid phosphatase homologues
lplT, aas, fadD, GCA_900068845_02046, GCA_900068845_03706 -> ANL, N-terminal domain, and Acid phosphatase homologues
rpsQ, rplP, rpsC, rpsS, rpsJ -> Mixed, incl. K Homology domain, type 2, and Small ribosomal subunit
GCA_900068845_03600, bioB, GCA_900068845_03602, GCA_900068845_03603, GCA_900068845_03604, GCA_900068845_04296 -> Biotin biosynthesis
GCA_900068845_00010, GCA_900068845_00011, GCA_900068845_00012, ldcC, GCA_900068845_00014, accA, rnhB, lpxB, lpxA, fabZ, GCA_900068845_00021, rseP, GCA_900068845_00025, uppS, GCA_900068845_00411, accC, accB, accD, fabB, birA, GCA_900068845_03227, fabA, GCA_900068845_03842, GCA_900068845_03843, GCA_900068845_03844, GCA_900068845_03846, GCA_900068845_03847, GCA_900068845_03848, GCA_900068845_03849, GCA_900068845_03850, GCA_900068845_03851, GCA_900068845_03852, GCA_900068845_03853, GCA_900068845_03854, GCA_900068845_03855, GCA_900068845_03856, GCA_900068845_03857, GCA_900068845_03858, GCA_900068845_03859, GCA_900068845_03860, fabG, fabF, GCA_900068845_03864, GCA_900068845_03865, GCA_900068845_03906, yceD, plsX, fabH, fabD, fabG-2, acpP, fabF-2, GCA_900068845_03915, GCA_900068845_03916, GCA_900068845_03917, ycfH, yvaG, GCA_900068845_04635 -> Mixed, incl. Fatty acid biosynthetic process, and Glycolipid metabolic process
GCA_900068845_00010, GCA_900068845_00011, GCA_900068845_00012, ldcC, GCA_900068845_00014, accA, rnhB, lpxB, lpxA, fabZ, GCA_900068845_00021, rseP, GCA_900068845_00025, uppS, GCA_900068845_00411, accC, accB, accD, fabB, birA, GCA_900068845_03227, fabA, GCA_900068845_03906, yceD, plsX, fabH, fabD, fabG-2, acpP, fabF-2, GCA_900068845_03915, GCA_900068845_03916, GCA_900068845_03917, ycfH, yvaG, GCA_900068845_04635 -> Mixed, incl. Fatty acid biosynthesis, and Lipid A biosynthesis
accA, GCA_900068845_00411, accC, accB, accD, fabB, birA, GCA_900068845_03227, fabA, GCA_900068845_03906, yceD, plsX, fabH, fabD, fabG-2, acpP, fabF-2, GCA_900068845_03915, GCA_900068845_03916, GCA_900068845_03917, ycfH, yvaG -> Mixed, incl. Fatty acid biosynthesis, and Fatty acid synthase activity
GCA_900068845_03906, yceD, plsX, fabH, fabD, fabG-2, acpP, fabF-2, GCA_900068845_03915, GCA_900068845_03916, GCA_900068845_03917, ycfH -> Mixed, incl. Fatty acid synthase activity, and Maf-like protein
